Pathway: Fructose and mannose metabolism - Chlorobaculum tepidum
KEGG pathway cte00051
Organism: Chlorobaculum tepidum (Prokaryotes > Bacteria > Chlorobiota > Chlorobaculum)
Projected from a reference pathway through KEGG orthologs, so not all of it need apply to this organism.
Class: Metabolism > Carbohydrate metabolism

[GDP-Man biosynthesis, Fru-6P => GDP-Man (module M01000, complete in this genome)]
Step 1: D-Fructose 6-phosphate <=> D-Mannose 6-phosphate. D-Mannose 6-phosphate <=> D-Fructose 6-phosphate (R00772, EC 5.3.1.8). Catalysed by mannose-1-phosphate guanylyltransferase / mannose-6-phosphate isomerase: CT0309.
Step 2: D-Mannose 6-phosphate <=> D-Mannose 1-phosphate (R01818, EC 5.4.2.8). Catalysed by phosphomannomutase: CT0260.
Step 3: D-Mannose 1-phosphate => GDP-mannose. GTP + D-Mannose 1-phosphate <=> Diphosphate + GDP-mannose (R00885, EC 2.7.7.13). Catalysed by mannose-1-phosphate guanylyltransferase: CT2056; mannose-1-phosphate guanylyltransferase: CT2159; mannose-1-phosphate guanylyltransferase / mannose-6-phosphate isomerase: CT0309.

[Further reactions]
- D-Fructose => D-Fructose 6-phosphate. ATP + D-Fructose <=> ADP + D-Fructose 6-phosphate (R00760, EC 2.7.1.4). Catalysed by fructokinase: CT0008.
- D-Fructose 6-phosphate => D-Fructose 1,6-bisphosphate. ATP + D-Fructose 6-phosphate <=> ADP + D-Fructose 1,6-bisphosphate (R00756, EC 2.7.1.11). Catalysed by 6-phosphofructokinase 1: pfk-1 (CT1603); ATP-dependent phosphofructokinase / diphosphate-dependent phosphofructokinase: pfk-2 (CT0250).
- D-Fructose 1,6-bisphosphate => D-Fructose 6-phosphate. D-Fructose 1,6-bisphosphate + H2O <=> D-Fructose 6-phosphate + Orthophosphate (R00762, EC 3.1.3.11). Catalysed by fructose-1,6-bisphosphatase I: fbp (CT0358).
- D-Fructose 6-phosphate <=> D-Fructose 1,6-bisphosphate. Diphosphate + D-Fructose 6-phosphate <=> Orthophosphate + D-Fructose 1,6-bisphosphate (R00764, EC 2.7.1.90). Catalysed by ATP-dependent phosphofructokinase / diphosphate-dependent phosphofructokinase: pfk-2.
- D-Fructose 1,6-bisphosphate <=> D-Glyceraldehyde 3-phosphate. D-Fructose 1,6-bisphosphate <=> Glycerone phosphate + D-Glyceraldehyde 3-phosphate (R01068, EC 4.1.2.13). Catalysed by fructose-bisphosphate aldolase, class II: fbaA (CT1053).
- D-Glyceraldehyde 3-phosphate <=> Glycerone phosphate (R01015, EC 5.3.1.1). Catalysed by triosephosphate isomerase (TIM): tpiA (CT1444).
- D-Fructose 1-phosphate <=> Glycerone phosphate + D-Glyceraldehyde (R02568, EC 4.1.2.13). Catalysed by fructose-bisphosphate aldolase, class II: fbaA.
- D-Fructose => D-Fructose 1-phosphate. Protein N(pi)-phospho-L-histidine + D-Fructose <=> Protein histidine + D-Fructose 1-phosphate (R03232, EC 2.7.1.202). Catalysed by fructose PTS system EIIA component: CT0235.
- D-Allose 6-phosphate <=> D-Allulose 6-phosphate (R09030, EC 5.3.1.6). Catalysed by ribose 5-phosphate isomerase B: rpiB (CT1050).

[Modules complete in this genome]
- GDP-Man biosynthesis, Fru-6P => GDP-Man (M01000)
